Nucleotide Metabolism in Anaeroarcus burkinensis DSM 6283
Subsystem of EMBL GEMs Anaeroarcus burkinensis DSM 6283, a genome-scale metabolic model of Anaeroarcus burkinensis DSM 6283. It holds 4 reactions and 4 genes.
The model file names no subsystems; reactions are grouped by the subsystem or pathway that their identifiers have in BiGG, VMH, KEGG or MetaCyc, so a group may be only a fragment of its pathway.

1. Adenylate kinase (Inorganic triphosphate), EC 2.7.4.3
   AMP + Inorganic triphosphate <-> ADP + Diphosphate  (cytosol)
   Genes: WP_018703349.1

2. CMP deaminase, EC 3.5.4.12
   CMP + H+ + H2O -> Ammonium + UMP  (cytosol)
   Genes: WP_018702864.1

3. CTP synthase  NH3, EC 6.3.4.2
   ATP + Ammonium + UTP -> ADP + CTP + 2 H+ + Phosphate  (cytosol)
   Genes: WP_027938353.1

4. 5-Methylcytosine aminohydrolase, EC 3.5.4.1
   H+ + H2O + 5-Methylcytosine <-> Ammonium + Thymine  (cytosol)
   Genes: WP_071605105.1

Genes: WP_018703349.1, WP_018702864.1, WP_027938353.1, WP_071605105.1